Organism: Solanum melongena
Source: EggplantCyc enzyme list, placed on PMN pathways by enzyme name (computationally predicted pathway/genome database)

Reaction steps:
1. a 2,3,4-saturated fatty acyl-[acp] + a malonyl-[acp] + H+ => a 3-oxoacyl-[acyl-carrier protein] + CO2 + a soluble [acyl-carrier protein] (EC 2.3.1.179, 2.3.1.41)
   no enzyme is linked to this step in the database
2. a 3-oxoacyl-[acyl-carrier protein] + NADPH + H+ => a (3R)-3-hydroxyacyl-[acyl-carrier protein] + NADP+ (EC 1.1.1.100)
   enzyme: 3-oxoacyl-[ACP] reductase, encoded by SME2.5_13486.1_G00001.1, SME2.5_00106.1_G00015.1, SME2.5_02582.1_G00009.1, SME2.5_06773.1_G00007.1, SME2.5_00026.1_G00003.1, SME2.5_00034.1_G00021.1, SME2.5_00034.1_G00022.1
3. a (3R)-3-hydroxyacyl-[acyl-carrier protein] => a trans-2-enoyl-[acyl-carrier protein] + H2O (EC 4.2.1.59)
   enzyme: 3-hydroxyacyl-[acp] dehydratase, encoded by SME2.5_00225.1_G00029.1, SME2.5_07137.1_G00003.1
4. a trans-2-enoyl-[acyl-carrier protein] + NADH + H+ => a 2,3,4-saturated fatty acyl-[acp] + NAD+ (EC 1.3.1.9)
   enzyme: 2,3,4-saturated fatty acyl-[acp]:NAD+ oxidoreductase, encoded by SME2.5_02762.1_G00006.1, SME2.5_00225.1_G00005.1, SME2.5_00622.1_G00026.1
5. NADPH + a trans-2-enoyl-[acyl-carrier protein] + H+ => a 2,3,4-saturated fatty acyl-[acp] + NADP+ (EC 1.3.1.10, 1.3.1.104, 1.3.1.39)
   enzyme: 2,3,4-saturated fatty acyl-[acp] dehydrogenase, encoded by SME2.5_22772.1_G00001.1, SME2.5_00256.1_G00001.1, SME2.5_01315.1_G00001.1
   follows step 3

Genes (15): SME2.5_13486.1_G00001.1, SME2.5_00106.1_G00015.1, SME2.5_02582.1_G00009.1, SME2.5_06773.1_G00007.1, SME2.5_00026.1_G00003.1, SME2.5_00034.1_G00021.1, SME2.5_00034.1_G00022.1, SME2.5_00225.1_G00029.1, SME2.5_07137.1_G00003.1, SME2.5_02762.1_G00006.1, SME2.5_00225.1_G00005.1, SME2.5_00622.1_G00026.1, SME2.5_22772.1_G00001.1, SME2.5_00256.1_G00001.1, SME2.5_01315.1_G00001.1

The pathway described above is: fatty acid elongation -- saturated

Identifier: FASYN-ELONG-PWY
Pathway class: Fatty Acid Biosynthesis
Linked pathways: an acetoacetyl-[acp] -> fatty acid biosynthesis initiation I
Evidence in the reference record: experimental

Summary (from the reference record of this pathway):
The existence of this pathway in Arabidopsis is supported by literature evidence. The computational assignments of enzymes and genes to the pathway remain to be validated. Condensing enzymes, KAS I and KAS II are responsible for the elongation steps from C4 to C16, and from C16 to C18, respectively.
